# Glutathione metabolism - Pseudoalteromonas tunicata
KEGG pathway ptu00480
Organism: Pseudoalteromonas tunicata (Prokaryotes > Bacteria > other Gammaproteobacteria > Pseudoalteromonas)
Projected from a reference pathway through KEGG orthologs, so not all of it need apply to this organism.
Class: Metabolism > Metabolism of other amino acids

## Glutathione biosynthesis, glutamate => glutathione (module M00118, complete in this genome)
Step 1: L-Glutamate => gamma-L-Glutamyl-L-cysteine. ATP + L-Glutamate + L-Cysteine <=> ADP + Orthophosphate + gamma-L-Glutamyl-L-cysteine (R00894, EC 6.3.2.2). Catalysed by glutamate---cysteine ligase: gshA (PTUN_a2987).
Step 2: gamma-L-Glutamyl-L-cysteine => Glutathione. ATP + gamma-L-Glutamyl-L-cysteine + Glycine <=> ADP + Orthophosphate + Glutathione (R00497, EC 6.3.2.3). Catalysed by glutathione synthase: gshB (PTUN_a0894), gshB (PTUN_b0273).

## Further reactions
5-Oxoproline => L-Glutamate. ATP + 5-Oxoproline + 2 H2O <=> ADP + Orthophosphate + L-Glutamate (R00251, EC 3.5.2.9). Catalysed by 5-oxoprolinase (ATP-hydrolysing) subunit A: PTUN_a2533.
NADPH + Glutathione disulfide => NADP+ + Glutathione. 2 Glutathione + NADP+ <=> Glutathione disulfide + NADPH + H+ (R00115, EC 1.8.1.7). Catalysed by glutathione reductase (NADPH): gor (PTUN_a0499).
Glutathione => Glutathione disulfide. Hydrogen peroxide + 2 Glutathione <=> Glutathione disulfide + 2 H2O (R00274, EC 1.11.1.9). Catalysed by glutathione peroxidase: PTUN_a2734, PTUN_a4045, PTUN_a3717.
Glutathione => Cys-Gly + L-Glutamate. Glutathione + H2O <=> Cys-Gly + L-Glutamate (R00494, EC 3.4.19.13). Catalysed by gamma-glutamyltranspeptidase / glutathione hydrolase: ggt (PTUN_a2076).
Cys-Gly => Glycine + L-Cysteine. Cys-Gly + H2O <=> L-Cysteine + Glycine (R00899, EC 3.4.11.1, 3.4.11.2, 3.4.11.23, 3.4.13.-). Catalysed by leucyl aminopeptidase: pepA (PTUN_b0199), pepA (PTUN_b0631), pepA (PTUN_a3276), pepA (PTUN_a0923); aminopeptidase N: pepN (PTUN_a1971); dipeptidase D: pepD (PTUN_a2851), pepD (PTUN_a1372); PepB aminopeptidase: pepB (PTUN_a3437).
Glutathione + L-Amino acid => (5-L-Glutamyl)-L-amino acid + Cys-Gly. Glutathione + L-Amino acid <=> Cys-Gly + (5-L-Glutamyl)-L-amino acid (R01262, EC 2.3.2.2). Catalysed by gamma-glutamyltranspeptidase / glutathione hydrolase: ggt.
Spermidine + Glutathione => Glutathionylspermidine. ATP + Glutathione + Spermidine <=> ADP + Orthophosphate + Glutathionylspermidine (R01917, EC 6.3.1.8). Catalysed by glutathionylspermidine amidase/synthetase: gsp (PTUN_a3222).
Glutathionylspermidine => Spermidine + Glutathione. Glutathionylspermidine + H2O <=> Glutathione + Spermidine (R01918, EC 3.5.1.78). Catalysed by glutathionylspermidine amidase/synthetase: gsp.
RX + Glutathione => R-S-Glutathione. RX + Glutathione <=> Halide + R-S-Glutathione (R03522, EC 2.5.1.18). Catalysed by glutathione S-transferase: gst (PTUN_b0106), gst (PTUN_a1230), gst (PTUN_b0039).
R-S-Glutathione => R-S-Cysteinylglycine + L-Glutamate. R-S-Glutathione + H2O <=> R-S-Cysteinylglycine + L-Glutamate (R03916, EC 2.3.2.2). Catalysed by gamma-glutamyltranspeptidase / glutathione hydrolase: ggt.
R-S-Cysteinylglycine => S-Substituted L-cysteine + Glycine. R-S-Cysteinylglycine + H2O <=> S-Substituted L-cysteine + Glycine (R04951, EC 3.4.11.1, 3.4.11.2, 3.4.11.23, 3.4.13.-). Catalysed by leucyl aminopeptidase: pepA; aminopeptidase N: pepN; dipeptidase D: pepD; PepB aminopeptidase: pepB.
Glutathione => Glutathione disulfide. 2 Glutathione + ROOH <=> Glutathione disulfide + H2O + ROH (R12578, EC 1.11.1.27). Catalysed by glutathione-dependent peroxiredoxin: PTUN_a3180; glutaredoxin/glutathione-dependent peroxiredoxin: PTUN_a0507.
NADP+ => NADPH. Isocitrate + NADP+ <=> 2-Oxoglutarate + CO2 + NADPH + H+ (R00267, EC 1.1.1.42). Catalysed by isocitrate dehydrogenase: icd (PTUN_a2547), icd (PTUN_a1928).
NADP+ => NADPH. 6-Phospho-D-gluconate + NADP+ <=> D-Ribulose 5-phosphate + CO2 + NADPH + H+ (R01528, EC 1.1.1.44). Catalysed by 6-phosphogluconate dehydrogenase: gnd (PTUN_a2149).
NADP+ => NADPH. beta-D-Glucose 6-phosphate + NADP+ <=> D-Glucono-1,5-lactone 6-phosphate + NADPH + H+ (R02736, EC 1.1.1.363, 1.1.1.49). Catalysed by glucose-6-phosphate 1-dehydrogenase: zwf (PTUN_a1616).
L-Ornithine => Putrescine. L-Ornithine <=> Putrescine + CO2 (R00670, EC 4.1.1.17). Catalysed by ornithine decarboxylase: speC (PTUN_b0718).
Putrescine => Spermidine. S-Adenosylmethioninamine + Putrescine <=> 5'-Methylthioadenosine + Spermidine (R01920, EC 2.5.1.16). Catalysed by spermidine synthase: speE (PTUN_a0246), speE (PTUN_a0043), PTUN_a0359.
Cadaverine => Aminopropylcadaverine. S-Adenosylmethioninamine + Cadaverine <=> 5'-Methylthioadenosine + Aminopropylcadaverine (R08359, EC 2.5.1.16). Catalysed by spermidine synthase: speE, PTUN_a0359.

## Modules complete in this genome
Glutathione biosynthesis, glutamate => glutathione (M00118)
